Tetrahydrofolate biosynthesis in Posidoniimonas polymericola

Class: Cofactor biosynthesis. Proteins placed by automatic annotation (unreviewed entries).

Sub-pathway: 7,8-dihydrofolate from 2-amino-4-hydroxy-6-hydroxymethyl-7,8-dihydropteridine diphosphate and 4-aminobenzoate
Step 1 of 2: dihydropteroate synthase (EC 2.5.1.15). Genes: folP (Pla123a_33670, A0A5C5YHD2)
  (7,8-dihydropterin-6-yl)methyl diphosphate + 4-aminobenzoate = 7,8-dihydropteroate + diphosphate [RHEA:19949]

Sub-pathway: 5,6,7,8-tetrahydrofolate from 7,8-dihydrofolate
Step 1 of 1: dihydrofolate reductase (EC 1.5.1.3). Genes: dfrA (Pla123a_05890, A0A5C5ZEM7)
  (6S)-5,6,7,8-tetrahydrofolate + NADP(+) = 7,8-dihydrofolate + NADPH + H(+) [RHEA:15009]

Not placed at a step:
Other members. Genes: folK (Pla123a_02070, A0A5C5ZE14)
